Organism: Lachancea quebecensis. Proteins placed by automatic annotation (unreviewed entries).

Sub-pathway: D-ribose 5-phosphate from beta-D-ribopyranose
Step 2 of 2: ribokinase (EC 2.7.1.15). Genes: RBK1 (LAQU0_S27e00474g, A0A0P1KY24)
  D-ribose + ATP = D-ribose 5-phosphate + ADP + H(+) [RHEA:13697]

Pathway: D-ribose degradation (carbohydrate metabolism) in Lachancea quebecensis.
